Fatty acid beta-oxidation in Thalassospira lohafexi

Class: Lipid metabolism. Proteins placed by automatic annotation (unreviewed entries).

Member: 3-hydroxyacyl-CoA dehydrogenase (EC 1.1.1.35). Genes: COO92_16880 (A0A2N3L2L2), COO92_09445 (A0A2N3L8K8)
  a (3S)-3-hydroxyacyl-CoA + NAD(+) = a 3-oxoacyl-CoA + NADH + H(+) [RHEA:22432]
